Phosphatidylglycerol biosynthesis in Celeribacter ethanolicus

Class: Phospholipid metabolism. Proteins placed by automatic annotation (unreviewed entries).

Sub-pathway: phosphatidylglycerol from CDP-diacylglycerol
Step 2 of 2: phosphatidylglycerophosphatase (EC 3.1.3.27). Genes: CEW89_05085 (A0A291GA06)
  a 1,2-diacyl-sn-glycero-3-phospho-(1'-sn-glycero-3'-phosphate) + H2O = a 1,2-diacyl-sn-glycero-3-phospho-(1'-sn-glycerol) + phosphate [RHEA:33751]
